Organism: Planococcus citreus. Proteins placed by automatic annotation (unreviewed entries).

Sub-pathway: phosphatidylglycerol from CDP-diacylglycerol
Step 1 of 2: CDP-diacylglycerol--glycerol-3-phosphate 1-phosphatidyltransferase (EC 2.7.8.5). Genes: DFR62_0202 (A0A497YK00)
  a CDP-1,2-diacyl-sn-glycerol + sn-glycerol 3-phosphate = a 1,2-diacyl-sn-glycero-3-phospho-(1'-sn-glycero-3'-phosphate) + CMP + H(+) [RHEA:12593]

Pathway: phosphatidylglycerol biosynthesis (phospholipid metabolism) in Planococcus citreus.
